Pathway: Fructose and mannose metabolism - Ectopseudomonas oleovorans
KEGG pathway ppse00051
Organism: Ectopseudomonas oleovorans (Prokaryotes > Bacteria > other Gammaproteobacteria > Ectopseudomonas)
The steps and any description are KEGG's general ones. This genome's genes are matched to them by orthology.
Class: Metabolism > Carbohydrate metabolism

GDP-Man biosynthesis, Fru-6P => GDP-Man (module M01000, complete in this genome)
Step 1: D-Fructose 6-phosphate <=> D-Mannose 6-phosphate. D-Mannose 6-phosphate <=> D-Fructose 6-phosphate (R00772, EC 5.3.1.8). Catalysed by mannose-1-phosphate guanylyltransferase / mannose-6-phosphate isomerase: manC (BN5_4133).
Step 2: D-Mannose 6-phosphate <=> D-Mannose 1-phosphate (R01818, EC 5.4.2.8). Catalysed by phosphomannomutase / phosphoglucomutase: algC (BN5_4209).
Step 3: D-Mannose 1-phosphate => GDP-mannose. GTP + D-Mannose 1-phosphate <=> Diphosphate + GDP-mannose (R00885, EC 2.7.7.13). Catalysed by mannose-1-phosphate guanylyltransferase / mannose-6-phosphate isomerase: manC.

Further reactions
* D-Fructose 1,6-bisphosphate => D-Fructose 6-phosphate. D-Fructose 1,6-bisphosphate + H2O <=> D-Fructose 6-phosphate + Orthophosphate (R00762, EC 3.1.3.11). Catalysed by fructose-1,6-bisphosphatase I: fbp (BN5_0392).
* D-Fructose 1,6-bisphosphate <=> D-Glyceraldehyde 3-phosphate. D-Fructose 1,6-bisphosphate <=> Glycerone phosphate + D-Glyceraldehyde 3-phosphate (R01068, EC 4.1.2.13). Catalysed by fructose-bisphosphate aldolase, class II: fbaA (BN5_0349).
* D-Glyceraldehyde 3-phosphate <=> Glycerone phosphate (R01015, EC 5.3.1.1). Catalysed by triosephosphate isomerase (TIM): tpiA (BN5_0924).
* D-Fructose 1-phosphate <=> Glycerone phosphate + D-Glyceraldehyde (R02568, EC 4.1.2.13). Catalysed by fructose-bisphosphate aldolase, class II: fbaA.
* D-Fructose 1-phosphate => D-Fructose 1,6-bisphosphate. ATP + D-Fructose 1-phosphate <=> ADP + D-Fructose 1,6-bisphosphate (R13203, EC 2.7.1.56). Catalysed by 1-phosphofructokinase: fruK (BN5_0684).
* D-Fructose => D-Fructose 1-phosphate. Protein N(pi)-phospho-L-histidine + D-Fructose <=> Protein histidine + D-Fructose 1-phosphate (R03232, EC 2.7.1.202). Catalysed by fructose PTS system EIIBC or EIIC component: fruA (BN5_0685).

Modules complete in this genome
* GDP-Man biosynthesis, Fru-6P => GDP-Man (M01000)
